Organism: Barnesiella viscericola DSM 18177. Proteins placed by automatic annotation (unreviewed entries).

Sub-pathway: L-tryptophan from chorismate
Step 5 of 5: tryptophan synthase (EC 4.2.1.20). Genes: trpB (BARVI_04020, W0ESC3)
  (1S,2R)-1-C-(indol-3-yl)glycerol 3-phosphate + L-serine = D-glyceraldehyde 3-phosphate + L-tryptophan + H2O [RHEA:10532]

Pathway: L-tryptophan biosynthesis (amino-acid biosynthesis) in Barnesiella viscericola DSM 18177.
